Lipid IV(A) biosynthesis in Flagellimonas hadalis

Class: Glycolipid biosynthesis. Proteins placed by automatic annotation (unreviewed entries).

Sub-pathway: lipid IV(A) from (3R)-3-hydroxytetradecanoyl-[acyl-carrier-protein] and UDP-N-acetyl-alpha-D-glucosamine
Step 2 of 6: UDP-3-O-acyl-N-acetylglucosamine deacetylase (EC 3.5.1.108); 3-hydroxyacyl-[acyl-carrier-protein] dehydratase (EC 4.2.1.59). Genes: fabZ (FOT42_001650, A0A5N5J6M8)
  a UDP-3-O-[(3R)-3-hydroxyacyl]-N-acetyl-alpha-D-glucosamine + H2O = a UDP-3-O-[(3R)-3-hydroxyacyl]-alpha-D-glucosamine + acetate [RHEA:67816]
  a (3R)-hydroxyacyl-[ACP] = a (2E)-enoyl-[ACP] + H2O [RHEA:13097]
Step 6 of 6: tetraacyldisaccharide 4'-kinase (EC 2.7.1.130). Genes: lpxK (FOT42_013250, A0A5N5IV39)
  a lipid A disaccharide + ATP = a lipid IVA + ADP + H(+) [RHEA:67840]
